MapMan bin: Coenzyme metabolism > tetrahydrofolate metabolism > p-aminobenzoate biosynthesis > aminodeoxychorismate lyase
Species: Marchantia polymorpha
Database: MapMan bin assignment (PLAZA 5.0)
Identifier: 7.5.1.2
Parent bin: Coenzyme metabolism > tetrahydrofolate metabolism > p-aminobenzoate biosynthesis

Genes assigned to this bin (1):
- Mapoly0141s0025
